Organism: Tepidibacter formicigenes DSM 15518. Proteins placed by automatic annotation (unreviewed entries).

Sub-pathway: dimethylallyl diphosphate from (2E)-4-hydroxy-3-methylbutenyl diphosphate
Step 1 of 1: 4-hydroxy-3-methylbut-2-enyl diphosphate reductase (EC 1.17.7.4). Genes: ispH (SAMN02744037_00877, A0A1M6MA86)
  dimethylallyl diphosphate + 2 oxidized [2Fe-2S]-[ferredoxin] + H2O = (2E)-4-hydroxy-3-methylbut-2-enyl diphosphate + 2 reduced [2Fe-2S]-[ferredoxin] + 2 H(+) [RHEA:24825]
  isopentenyl diphosphate + 2 oxidized [2Fe-2S]-[ferredoxin] + H2O = (2E)-4-hydroxy-3-methylbut-2-enyl diphosphate + 2 reduced [2Fe-2S]-[ferredoxin] + 2 H(+) [RHEA:24488]

Pathway: dimethylallyl diphosphate biosynthesis (isoprenoid biosynthesis) in Tepidibacter formicigenes DSM 15518.
